# Photosynthesis > photorespiration > aminotransferase activities > serine-glyoxylate transaminase

Organism: Lupinus albus
Source: MapMan bin assignment (PLAZA 5.0)

Genes assigned to this bin (2):
- Lalb_Chr14g0365141
- Lalb_Chr17g0348031

Identifier: 1.3.3.2
Parent bin: Photosynthesis > photorespiration > aminotransferase activities
